Phosphatidylinositol phosphate biosynthesis in Streptomyces tsukubensis NRRL18488

Class: Phospholipid metabolism. Proteins placed by automatic annotation (unreviewed entries).

Member. Genes: STSU_029455 (I2MVD1)
  1,2-di-(9Z-octadecenoyl)-sn-glycero-3-cytidine-5'-diphosphate + 1D-myo-inositol 3-phosphate = 1,2-di-(9Z-octadecenoyl)-sn-glycero-3-phospho-(1D-myo-inositol-3-phosphate) + CMP + H(+) [RHEA:61216]
  a CDP-1,2-diacyl-sn-glycerol + 1D-myo-inositol 3-phosphate = a 1,2-diacyl-sn-glycero-3-phospho-(1D-myo-inositol-3-phosphate) + CMP + H(+) [RHEA:60504]
